Pinene, camphor and geraniol degradation - Polynucleobacter antarcticus
KEGG pathway pani00907
Organism: Polynucleobacter antarcticus (Prokaryotes > Bacteria > Betaproteobacteria > Polynucleobacter)
Projected from a reference pathway through KEGG orthologs, so not all of it need apply to this organism.
Only part of this genome's gene assignments is listed here.
Class: Metabolism > Metabolism of terpenoids and polyketides

## Reactions
* (2E)-5-Methylhexa-2,4-dienoyl-CoA => 3-Hydroxy-5-methylhex-4-enoyl-CoA. (2E)-5-Methylhexa-2,4-dienoyl-CoA + H2O <=> 3-Hydroxy-5-methylhex-4-enoyl-CoA (R08093, EC 4.2.1.17). Catalysed by enoyl-CoA hydratase: DCO16_00790.
* cis-2-Methyl-5-isopropylhexa-2,5-dienoyl-CoA => 3-Hydroxy-2,6-dimethyl-5-methylene-heptanoyl-CoA. cis-2-Methyl-5-isopropylhexa-2,5-dienoyl-CoA + H2O <=> 3-Hydroxy-2,6-dimethyl-5-methylene-heptanoyl-CoA (R06411, EC 4.2.1.17). Catalysed by enoyl-CoA hydratase: DCO16_00790.
* trans-2-Methyl-5-isopropylhexa-2,5-dienoyl-CoA => 3-Hydroxy-2,6-dimethyl-5-methylene-heptanoyl-CoA. trans-2-Methyl-5-isopropylhexa-2,5-dienoyl-CoA + H2O <=> 3-Hydroxy-2,6-dimethyl-5-methylene-heptanoyl-CoA (R06412, EC 4.2.1.17). Catalysed by enoyl-CoA hydratase: DCO16_00790.
